A KEGG organism pathway
Organism: Rhodopirellula sp. P2 (Prokaryotes > Bacteria > Planctomycetota > Rhodopirellula)
Genes are placed on KEGG's reference pathway by orthology. The organism may not use every step.
Only part of this genome's gene assignments is listed here.

[Reactions]
- epsilon-Caprolactone => 6-Hydroxyhexanoic acid. epsilon-Caprolactone + H2O <=> 6-Hydroxyhexanoic acid (R03751, EC 3.1.1.17). Catalysed by gluconolactonase: PSR62_12795, PSR62_17400, PSR62_21770, PSR62_23625.

The pathway described above: Caprolactam degradation - Rhodopirellula sp. P2
KEGG pathway rhoi00930
Class: Metabolism > Xenobiotics biodegradation and metabolism
